EMBL GEMs Virgibacillus dakarensis Marseille P3469: Transport, Inner Membrane
Organism: Virgibacillus dakarensis Marseille P3469
122 reactions and 64 genes.
The model file names no subsystems; reactions are grouped by the subsystem or pathway that their identifiers have in BiGG, VMH, KEGG or MetaCyc, so a group may be only a fragment of its pathway.

1. 1,2 diacylglycerol transport via flipping (periplasm to cytoplasm, n-C12:0)
   1,2-Diacyl-sn-glycerol (didodecanoyl, n-C12:0) [periplasm] -> 1,2-Diacyl-sn-glycerol (didodecanoyl, n-C12:0) [cytosol]

2. 1,2 diacylglycerol transport via flipping (periplasm to cytoplasm, n-C14:1)
   1,2-Diacyl-sn-glycerol (ditetradec-7-enoyl, n-C14:1) [periplasm] -> 1,2-Diacyl-sn-glycerol (ditetradec-7-enoyl, n-C14:1) [cytosol]

3. 1,2 diacylglycerol transport via flipping (periplasm to cytoplasm, n-C16:1)
   1,2-Diacyl-sn-glycerol (dihexadec-9-enoyl, n-C16:1) [periplasm] -> 1,2-Diacyl-sn-glycerol (dihexadec-9-enoyl, n-C16:1) [cytosol]

4. 1,2 diacylglycerol transport via flipping (periplasm to cytoplasm, n-C18:1)
   1,2-Diacyl-sn-glycerol (dioctadec-11-enoyl, n-C18:1) [periplasm] -> 1,2-Diacyl-sn-glycerol (dioctadec-11-enoyl, n-C18:1) [cytosol]

5. 2-Acyl-sn-glycero-3-phosphoethanolamine (n-C12:0) transporter via facilitated diffusion (periplasm)
   2-Acyl-sn-glycero-3-phosphoethanolamine (n-C12:0) [periplasm] -> 2-Acyl-sn-glycero-3-phosphoethanolamine (n-C12:0) [cytosol]

6. 2-Acyl-sn-glycero-3-phosphoethanolamine (n-C14:0) transporter via facilitated diffusion (periplasm)
   2-Acyl-sn-glycero-3-phosphoethanolamine (n-C14:0) [periplasm] -> 2-Acyl-sn-glycero-3-phosphoethanolamine (n-C14:0) [cytosol]

7. 2-Acyl-sn-glycero-3-phosphoethanolamine (n-C14:1) transporter via facilitated diffusion (periplasm)
   2-Acyl-sn-glycero-3-phosphoethanolamine (n-C14:1) [periplasm] -> 2-Acyl-sn-glycero-3-phosphoethanolamine (n-C14:1) [cytosol]

8. 2-Acyl-sn-glycero-3-phosphoethanolamine (n-C16:0) transporter via facilitated diffusion (periplasm)
   2-Acyl-sn-glycero-3-phosphoethanolamine (n-C16:0) [periplasm] -> 2-Acyl-sn-glycero-3-phosphoethanolamine (n-C16:0) [cytosol]

9. 2-Acyl-sn-glycero-3-phosphoethanolamine (n-C16:1) transporter via facilitated diffusion (periplasm)
   2-Acyl-sn-glycero-3-phosphoethanolamine (n-C16:1) [periplasm] -> 2-Acyl-sn-glycero-3-phosphoethanolamine (n-C16:1) [cytosol]

10. 2-Acyl-sn-glycero-3-phosphoethanolamine (n-C18:0) transporter via facilitated diffusion (periplasm)
   2-Acyl-sn-glycero-3-phosphoethanolamine (n-C18:0) [periplasm] -> 2-Acyl-sn-glycero-3-phosphoethanolamine (n-C18:0) [cytosol]

11. 2-Acyl-sn-glycero-3-phosphoethanolamine (n-C18:1) transporter via facilitated diffusion (periplasm)
   2-Acyl-sn-glycero-3-phosphoethanolamine (n-C18:1) [periplasm] -> 2-Acyl-sn-glycero-3-phosphoethanolamine (n-C18:1) [cytosol]

12. 2-Acyl-sn-glycero-3-phosphoglycerol (n-C12:0) transporter via facilitated diffusion (periplasm)
   2-Acyl-sn-glycero-3-phosphoglycerol (n-C12:0) [periplasm] -> 2-Acyl-sn-glycero-3-phosphoglycerol (n-C12:0) [cytosol]

13. 2DHGLCNkt tpp
   H+ [periplasm] + 2-Dehydro-D-gluconate [periplasm] -> H+ [cytosol] + 2-Dehydro-D-gluconate [cytosol]

14. 3OXOADPt LPAREN pp RPAREN
   H+ [periplasm] + 3-Oxoadipate [periplasm] <-> H+ [cytosol] + 3-Oxoadipate [cytosol]

15. 4-hydroxybenzoaldehyde transport in via proton symport  (periplasm)
   H+ [periplasm] + 4-Hydroxybenzaldehyde [periplasm] -> H+ [cytosol] + 4-Hydroxybenzaldehyde [cytosol]

16. 4 hydroxyphenylacetate transport in via proton symport periplasm
   H+ [periplasm] + 4-Hydroxyphenylacetate [periplasm] -> H+ [cytosol] + 4-Hydroxyphenylacetate [cytosol]
   Genes: WP_088050254.1

17. 4-hydroxy-L-threonine transport
   H+ [periplasm] + 4-Hydroxy-L-threonine [periplasm] <-> 4-Hydroxy-L-threonine [cytosol] + H+ [cytosol]

18. Acetoacetate transport via proton symport  (periplasm)
   Acetoacetate [periplasm] + H+ [periplasm] <-> Acetoacetate [cytosol] + H+ [cytosol]
   Genes: WP_088052900.1

19. Acetate transport out via proton symport (periplasm)
   Acetate [cytosol] + H+ [cytosol] -> Acetate [periplasm] + H+ [periplasm]

20. Adenine transport via proton symport (reversible) (periplasm)
   Adenine [periplasm] + H+ [periplasm] <-> Adenine [cytosol] + H+ [cytosol]
   Genes: WP_088050139.1 or WP_088050963.1

21. Adenosine transport in via proton symport (periplasm)
   Adenosine [periplasm] + H+ [periplasm] <-> Adenosine [cytosol] + H+ [cytosol]
   Genes: WP_088049600.1

22. D-alanyl-D-alanine (DalaDala) transport via ABC system (periplasm)
   ATP [cytosol] + H2O [cytosol] + D-Alanyl-D-alanine [periplasm] -> ADP [cytosol] + D-Alanyl-D-alanine [cytosol] + H+ [cytosol] + Phosphate [cytosol]
   Genes: (WP_088051442.1 and WP_088051443.1 and WP_088052997.1 and WP_088052998.1 and WP_088052999.1) or (WP_088051443.1 and WP_088052997.1 and WP_088052998.1 and WP_088052999.1 and WP_088053000.1) or (WP_088052997.1 and WP_088052998.1 and WP_088052999.1 and WP_088053000.1 and WP_088053001.1)

23. L-arabinose transport via proton antiport (periplasm)
   L-Arabinose [cytosol] + H+ [periplasm] -> H+ [cytosol] + L-Arabinose [periplasm]
   Genes: WP_088049551.1 or WP_088051287.1 or WP_088051314.1

24. L-aspartate transport in via proton symport (periplasm)
   L-Aspartate [periplasm] + H+ [periplasm] -> L-Aspartate [cytosol] + H+ [cytosol]
   Genes: WP_088052732.1

25. Butanesulfonate transport via ABC system (periplasm)
   ATP [cytosol] + H2O [cytosol] + Butanesulfonate [periplasm] -> ADP [cytosol] + Butanesulfonate [cytosol] + H+ [cytosol] + Phosphate [cytosol]
   Genes: WP_088049557.1 and WP_088049558.1 and WP_088049559.1

26. Butyrate transport via proton symport, reversible (periplasm)
   Butyrate (n-C4:0) [periplasm] + H+ [periplasm] <-> Butyrate (n-C4:0) [cytosol] + H+ [cytosol]
   Genes: WP_088052900.1

27. Benzoate transport in via proton symport (periplasm)
   H+ [periplasm] + Benzoate [periplasm] -> H+ [cytosol] + Benzoate [cytosol]
   Genes: WP_088053460.1

28. Calcium transport via ABC system (periplasm), EC 3.6.3.8
   ATP [cytosol] + H2O [cytosol] + Calcium [periplasm] -> ADP [cytosol] + Calcium [cytosol] + H+ [cytosol] + Phosphate [cytosol]

29. Cellobiose transport via PEPPyr PTS
   Phosphoenolpyruvate [cytosol] + Cellobiose [extracellular space] -> Pyruvate [cytosol] + 6pgg c [cytosol]
   Genes: (WP_088050965.1 and WP_088053018.1 and WP_088053123.1) or (WP_088049863.1 and WP_088049864.1 and WP_088052887.1 and WP_088053018.1 and WP_088053123.1) or (WP_088049865.1 and WP_088050965.1 and WP_088052886.1 and WP_088053018.1 and WP_088053123.1)

30. L-Cysteinylglycine (Cys-Gly) transport via ABC system (periplasm)
   ATP [cytosol] + H2O [cytosol] + Cys-Gly [periplasm] -> ADP [cytosol] + Cys-Gly [cytosol] + H+ [cytosol] + Phosphate [cytosol]
   Genes: (WP_088051442.1 and WP_088051443.1 and WP_088052997.1 and WP_088052998.1 and WP_088052999.1) or (WP_088051443.1 and WP_088052997.1 and WP_088052998.1 and WP_088052999.1 and WP_088053000.1) or (WP_088052997.1 and WP_088052998.1 and WP_088052999.1 and WP_088053000.1 and WP_088053001.1)

31. CO2 transporter via diffusion (periplasm)
   CO2 [periplasm] <-> CO2 [cytosol]
   Genes: none (spontaneous)

32. L-carnitine outward transport (H+ antiport)
   L-Carnitine [periplasm] + H+ [periplasm] <-> L-Carnitine [cytosol] + H+ [cytosol]
   Genes: WP_088052779.1

33. Cytosine transport in via proton symport (periplasm)
   Cytosine [periplasm] + H+ [periplasm] -> Cytosine [cytosol] + H+ [cytosol]
   Genes: WP_088052728.1

34. Crotonobetaine transport via ABC system (periplasm)
   ATP [cytosol] + H2O [cytosol] + Crotonobetaine [periplasm] -> ADP [cytosol] + Crotonobetaine [cytosol] + H+ [cytosol] + Phosphate [cytosol]

35. Cronobetaine outward transport (H+ antiport)
   Crotonobetaine [periplasm] + H+ [periplasm] <-> Crotonobetaine [cytosol] + H+ [cytosol]
   Genes: WP_088052779.1

36. Cytidine transport in via proton symport (periplasm)
   Cytidine [periplasm] + H+ [periplasm] <-> Cytidine [cytosol] + H+ [cytosol]
   Genes: WP_088049600.1

37. Deoxyadenosine transport in via proton symport (periplasm)
   Deoxyadenosine [periplasm] + H+ [periplasm] -> Deoxyadenosine [cytosol] + H+ [cytosol]
   Genes: WP_088049600.1

38. D-alanine transport in via proton symport (periplasm)
   D-Alanine [periplasm] + H+ [periplasm] -> D-Alanine [cytosol] + H+ [cytosol]

39. Deoxycytidine transport in via proton symport (periplasm)
   Deoxycytidine [periplasm] + H+ [periplasm] -> Deoxycytidine [cytosol] + H+ [cytosol]
   Genes: WP_088049600.1

40. Deoxyuridine transport in via proton symport (periplasm)
   Deoxyuridine [periplasm] + H+ [periplasm] -> Deoxyuridine [cytosol] + H+ [cytosol]
   Genes: WP_088049600.1

41. Ethanesulfonate transport via ABC system (periplasm)
   ATP [cytosol] + H2O [cytosol] + Ethanesulfonate [periplasm] -> ADP [cytosol] + Ethanesulfonate [cytosol] + H+ [cytosol] + Phosphate [cytosol]
   Genes: (WP_088049557.1 and WP_088049558.1 and WP_088049559.1) or (WP_088050336.1 and WP_088050337.1 and WP_088050338.1)

42. Ethanol reversible transport via diffusion (periplasm)
   Ethanol [periplasm] <-> Ethanol [cytosol]
   Genes: none (spontaneous)

43. Fatty-acid--CoA ligase (isovalerate transport via vectoral Co-A coupling)
   ATP [cytosol] + CoA [cytosol] + H+ [periplasm] + 3-Methylbutanoic acid [periplasm] -> AMP [cytosol] + H+ [cytosol] + Diphosphate [cytosol] + Isovaleryl-CoA [cytosol]

44. Fructoselysine transport via proton symport (periplasm)
   Fructoselysine [periplasm] + H+ [periplasm] -> Fructoselysine [cytosol] + H+ [cytosol]

45. D-galacturonate transport via proton symport, reversible (periplasm)
   D-Galacturonate [periplasm] + H+ [periplasm] <-> D-Galacturonate [cytosol] + H+ [cytosol]

46. D-glucose transport via ABC system (periplasm), EC 3.6.3.17
   ATP [cytosol] + H2O [cytosol] + D-Glucose [periplasm] -> ADP [cytosol] + D-Glucose [cytosol] + H+ [cytosol] + Phosphate [cytosol]
   Genes: WP_088052445.1 and WP_088052813.1 and WP_088052814.1 and WP_088053554.1

47. D-gluconate transport via proton symport, reversible (periplasm)
   D-Gluconate [periplasm] + H+ [periplasm] <-> D-Gluconate [cytosol] + H+ [cytosol]
   Genes: WP_088051481.1

48. D-glucuronate transport via proton symport, reversible (periplasm)
   D-Glucuronate [periplasm] + H+ [periplasm] <-> D-Glucuronate [cytosol] + H+ [cytosol]

49. L-glutamate transport via proton symport, reversible (periplasm)
   L-Glutamate [periplasm] + H+ [periplasm] <-> L-Glutamate [cytosol] + H+ [cytosol]
   Genes: WP_088052732.1

50. Na+/glutamate symport (periplasm)
   L-Glutamate [periplasm] + Sodium [periplasm] -> L-Glutamate [cytosol] + Sodium [cytosol]

51. Glycine betaine transport via proton symport (periplasm)
   Glycine betaine [periplasm] + H+ [periplasm] -> Glycine betaine [cytosol] + H+ [cytosol]
   Genes: WP_088052779.1

52. Glycolate transport via proton symport, reversible (periplasm)
   Glycolate [periplasm] + H+ [periplasm] <-> Glycolate [cytosol] + H+ [cytosol]
   Genes: WP_088053527.1

53. Glycolate transport via sodium symport (periplasm)
   Glycolate [periplasm] + Sodium [periplasm] -> Glycolate [cytosol] + Sodium [cytosol]

54. Glycerol transport via channel (periplasm)
   Glycerol [cytosol] <-> Glycerol [periplasm]
   Genes: none (spontaneous)

55. Guanosine transport in via proton symport (periplasm)
   Guanosine [periplasm] + H+ [periplasm] -> Guanosine [cytosol] + H+ [cytosol]

56. Guanine transport in via proton symport (periplasm)
   Guanine [periplasm] + H+ [periplasm] -> Guanine [cytosol] + H+ [cytosol]
   Genes: WP_088050963.1

57. H2O transport via diffusion (periplasm)
   H2O [periplasm] <-> H2O [cytosol]
   Genes: none (spontaneous)

58. Hydrogen transport diffusion (periplasm)
   H2 [periplasm] <-> H2 [cytosol]
   Genes: none (spontaneous)

59. Hexanoate transport via proton symport, reversible (periplasm)
   H+ [periplasm] + Hexanoate (n-C6:0) [periplasm] <-> H+ [cytosol] + Hexanoate (n-C6:0) [cytosol]
   Genes: WP_088052900.1

60. L-histidine transport via ABC system (periplasm), EC 3.6.3.21
   ATP [cytosol] + H2O [cytosol] + L-Histidine [periplasm] -> ADP [cytosol] + H+ [cytosol] + L-Histidine [cytosol] + Phosphate [cytosol]
   Genes: WP_088052778.1 and WP_088053436.1

61. Hypoxanthine transport in via proton symport (periplasm)
   H+ [periplasm] + Hypoxanthine [periplasm] -> H+ [cytosol] + Hypoxanthine [cytosol]
   Genes: WP_088050963.1

62. L-isoleucine reversible transport via proton symport (periplasm)
   H+ [periplasm] + L-Isoleucine [periplasm] <-> H+ [cytosol] + L-Isoleucine [cytosol]

63. Isethionate transport via ABC system (periplasm)
   ATP [cytosol] + H2O [cytosol] + Isethionic acid [periplasm] -> ADP [cytosol] + H+ [cytosol] + Isethionic acid [cytosol] + Phosphate [cytosol]
   Genes: (WP_088049557.1 and WP_088049558.1 and WP_088049559.1) or (WP_088050336.1 and WP_088050337.1 and WP_088050338.1)

64. L-alanyl-D-glutamate transport in via proton symport (periplasm)
   L-alanine-D-glutamate [periplasm] + H+ [periplasm] -> L-alanine-D-glutamate [cytosol] + H+ [cytosol]
   Genes: WP_088051266.1

65. Lactose transport via proton aniport (periplasm)
   Lactose [cytosol] + H+ [periplasm] -> H+ [cytosol] + Lactose [periplasm]
   Genes: WP_088049551.1 or WP_088051287.1 or WP_088051314.1

66. Methanol reversible transport via diffusion (periplasm)
   Methanol [periplasm] <-> Methanol [cytosol]
   Genes: none (spontaneous)

67. Methanesulfonate transport via ABC system (periplasm)
   ATP [cytosol] + H2O [cytosol] + Methanesulfonate [periplasm] -> ADP [cytosol] + H+ [cytosol] + Methanesulfonate [cytosol] + Phosphate [cytosol]
   Genes: (WP_088049557.1 and WP_088049558.1 and WP_088049559.1) or (WP_088050336.1 and WP_088050337.1 and WP_088050338.1)

68. Nitrate transport in via proton symport (periplasm)
   H+ [periplasm] + Nitrate [periplasm] -> H+ [cytosol] + Nitrate [cytosol]

69. Oxalate:Formate antiporter (periplasm)
   Formate [cytosol] + Oxalate [periplasm] <-> Oxalate [cytosol] + Formate [periplasm]
   Genes: WP_088049732.1

70. Phosphatidate transport via ABC system (n-C12:0, periplasm)
   ATP [cytosol] + H2O [cytosol] + 1,2-didodecanoyl-sn-glycerol 3-phosphate [cytosol] -> ADP [cytosol] + H+ [cytosol] + Phosphate [cytosol] + 1,2-didodecanoyl-sn-glycerol 3-phosphate [periplasm]
   Genes: WP_088051665.1 or WP_088053421.1

71. Phosphatidate transport via ABC system (n-C14:0, periplasm)
   ATP [cytosol] + H2O [cytosol] + 1,2-ditetradecanoyl-sn-glycerol 3-phosphate [cytosol] -> ADP [cytosol] + H+ [cytosol] + Phosphate [cytosol] + 1,2-ditetradecanoyl-sn-glycerol 3-phosphate [periplasm]
   Genes: WP_088051665.1 or WP_088053421.1

72. Phosphatidate transport via ABC system (n-C14:1, periplasm)
   ATP [cytosol] + H2O [cytosol] + 1,2-ditetradec-7-enoyl-sn-glycerol 3-phosphate [cytosol] -> ADP [cytosol] + H+ [cytosol] + Phosphate [cytosol] + 1,2-ditetradec-7-enoyl-sn-glycerol 3-phosphate [periplasm]
   Genes: WP_088051665.1 or WP_088053421.1

73. Phosphatidate transport via ABC system (n-C16:0, periplasm)
   ATP [cytosol] + H2O [cytosol] + 1,2-dihexadecanoyl-sn-glycerol 3-phosphate [cytosol] -> ADP [cytosol] + H+ [cytosol] + Phosphate [cytosol] + 1,2-dihexadecanoyl-sn-glycerol 3-phosphate [periplasm]
   Genes: WP_088051665.1 or WP_088053421.1

74. Phosphatidate transport via ABC system (n-C16:1, periplasm)
   ATP [cytosol] + H2O [cytosol] + 1,2-dihexadec-9-enoyl-sn-glycerol 3-phosphate [cytosol] -> ADP [cytosol] + H+ [cytosol] + Phosphate [cytosol] + 1,2-dihexadec-9-enoyl-sn-glycerol 3-phosphate [periplasm]
   Genes: WP_088051665.1 or WP_088053421.1

75. Phosphatidate transport via ABC system (n-C18:0, periplasm)
   ATP [cytosol] + H2O [cytosol] + 1,2-dioctadecanoyl-sn-glycerol 3-phosphate [cytosol] -> ADP [cytosol] + H+ [cytosol] + Phosphate [cytosol] + 1,2-dioctadecanoyl-sn-glycerol 3-phosphate [periplasm]
   Genes: WP_088051665.1 or WP_088053421.1

76. Phosphatidate transport via ABC system (n-C18:1, periplasm)
   ATP [cytosol] + H2O [cytosol] + 1,2-dioctadec-11-enoyl-sn-glycerol 3-phosphate [cytosol] -> ADP [cytosol] + H+ [cytosol] + Phosphate [cytosol] + 1,2-dioctadec-11-enoyl-sn-glycerol 3-phosphate [periplasm]
   Genes: WP_088051665.1 or WP_088053421.1

77. Phosphatidylethanolamine transport via ABC system (n-C12:0, periplasm)
   ATP [cytosol] + H2O [cytosol] + Phosphatidylethanolamine (didodecanoyl, n-C12:0) [cytosol] -> ADP [cytosol] + H+ [cytosol] + Phosphate [cytosol] + Phosphatidylethanolamine (didodecanoyl, n-C12:0) [periplasm]
   Genes: WP_088051665.1 or WP_088053421.1

78. Phosphatidylethanolamine transport via ABC system (n-C14:0, periplasm)
   ATP [cytosol] + H2O [cytosol] + Phosphatidylethanolamine (ditetradecanoyl, n-C14:0) [cytosol] -> ADP [cytosol] + H+ [cytosol] + Phosphate [cytosol] + Phosphatidylethanolamine (ditetradecanoyl, n-C14:0) [periplasm]
   Genes: WP_088051665.1 or WP_088053421.1

79. Phosphatidylethanolamine transport via ABC system (n-C14:1, periplasm)
   ATP [cytosol] + H2O [cytosol] + Phosphatidylethanolamine (ditetradec-7-enoyl, n-C14:1) [cytosol] -> ADP [cytosol] + H+ [cytosol] + Phosphate [cytosol] + Phosphatidylethanolamine (ditetradec-7-enoyl, n-C14:1) [periplasm]
   Genes: WP_088051665.1 or WP_088053421.1

80. Phosphatidylethanolamine transport via ABC system (n-C16:0, periplasm)
   ATP [cytosol] + H2O [cytosol] + Phosphatidylethanolamine (dihexadecanoyl, n-C16:0) [cytosol] -> ADP [cytosol] + H+ [cytosol] + Phosphate [cytosol] + Phosphatidylethanolamine (dihexadecanoyl, n-C16:0) [periplasm]
   Genes: WP_088051665.1 or WP_088053421.1

81. Phosphatidylethanolamine transport via ABC system (n-C16:1, periplasm)
   ATP [cytosol] + H2O [cytosol] + Phosphatidylethanolamine (dihexadec-9enoyl, n-C16:1) [cytosol] -> ADP [cytosol] + H+ [cytosol] + Phosphate [cytosol] + Phosphatidylethanolamine (dihexadec-9enoyl, n-C16:1) [periplasm]
   Genes: WP_088051665.1 or WP_088053421.1

82. Phosphatidylethanolamine transport via ABC system (n-C18:0, periplasm)
   ATP [cytosol] + H2O [cytosol] + Phosphatidylethanolamine (dioctadecanoyl, n-C18:0) [cytosol] -> ADP [cytosol] + H+ [cytosol] + Phosphate [cytosol] + Phosphatidylethanolamine (dioctadecanoyl, n-C18:0) [periplasm]
   Genes: WP_088051665.1 or WP_088053421.1

83. Phosphatidylethanolamine transport via ABC system (n-C18:1, periplasm)
   ATP [cytosol] + H2O [cytosol] + Phosphatidylethanolamine (dioctadec-11-enoyl, n-C18:1) [cytosol] -> ADP [cytosol] + H+ [cytosol] + Phosphate [cytosol] + Phosphatidylethanolamine (dioctadec-11-enoyl, n-C18:1) [periplasm]
   Genes: WP_088051665.1 or WP_088053421.1

84. Phosphatidylglycerol transport via ABC system (n-C12:0, periplasm)
   ATP [cytosol] + H2O [cytosol] + Phosphatidylglycerol (didodecanoyl, n-C12:0) [cytosol] -> ADP [cytosol] + H+ [cytosol] + Phosphate [cytosol] + Phosphatidylglycerol (didodecanoyl, n-C12:0) [periplasm]
   Genes: WP_088051665.1 or WP_088053421.1

85. Protoheme transport via ABC system (periplasm), EC 3.6.3.41
   ATP [cytosol] + H2O [cytosol] + Protoheme [cytosol] -> ADP [cytosol] + H+ [cytosol] + Phosphate [cytosol] + Protoheme [periplasm]
   Genes: WP_088050746.1 and WP_088050751.1 and WP_088050752.1

86. Pantothenate sodium symporter (periplasm)
   Sodium [periplasm] + (R)-Pantothenate [periplasm] -> Sodium [cytosol] + (R)-Pantothenate [cytosol]
   Genes: WP_088051228.1

87. Na+/Propionate symporter (periplasm)
   Sodium [periplasm] + Propionate (n-C3:0) [periplasm] -> Sodium [cytosol] + Propionate (n-C3:0) [cytosol]
   Genes: WP_088053289.1

88. 3-phenylpropionate transport via proton symport, reversible (periplasm)
   H+ [periplasm] + Phenylpropanoate [periplasm] <-> H+ [cytosol] + Phenylpropanoate [cytosol]
   Genes: WP_088053241.1

89. L-Prolinylglycine (Pro-Gly) transport via ABC system (periplasm)
   ATP [cytosol] + H2O [cytosol] + L-Prolinylglycine [periplasm] -> ADP [cytosol] + H+ [cytosol] + Phosphate [cytosol] + L-Prolinylglycine [cytosol]
   Genes: (WP_088051442.1 and WP_088051443.1 and WP_088052997.1 and WP_088052998.1 and WP_088052999.1) or (WP_088051443.1 and WP_088052997.1 and WP_088052998.1 and WP_088052999.1 and WP_088053000.1) or (WP_088052997.1 and WP_088052998.1 and WP_088052999.1 and WP_088053000.1 and WP_088053001.1)

90. L-proline reversible transport via proton symport (periplasm)
   H+ [periplasm] + L-Proline [periplasm] <-> H+ [cytosol] + L-Proline [cytosol]
   Genes: WP_088052779.1

91. Na+/Proline-L symporter (periplasm)
   Sodium [periplasm] + L-Proline [periplasm] -> Sodium [cytosol] + L-Proline [cytosol]
   Genes: WP_088053289.1

92. Putrescine transport via ABC system (periplasm), EC 3.6.3.31
   ATP [cytosol] + H2O [cytosol] + Putrescine [periplasm] -> ADP [cytosol] + H+ [cytosol] + Phosphate [cytosol] + Putrescine [cytosol]
   Genes: WP_088052635.1

93. Putrescine transport in via proton symport
   H+ [periplasm] + Putrescine [periplasm] -> H+ [cytosol] + Putrescine [cytosol]
   Genes: WP_088049306.1

94. D-ribose transport via ABC system (periplasm), EC 3.6.3.17
   ATP [cytosol] + H2O [cytosol] + D-Ribose [periplasm] -> ADP [cytosol] + H+ [cytosol] + Phosphate [cytosol] + D-Ribose [cytosol]
   Genes: WP_088052416.1

95. Salmochelin S4 transport via ABC system periplasm
   ATP [cytosol] + H2O [cytosol] + Salmochelin-S4 [cytosol] -> ADP [cytosol] + H+ [cytosol] + Phosphate [cytosol] + Salmochelin-S4 [periplasm]
   Genes: WP_088050149.1

96. Salicin transport via PEPPyr  periplasm
   Phosphoenolpyruvate [cytosol] + Salicin [periplasm] -> Pyruvate [cytosol] + Salicin 6-phosphate [cytosol]

97. L-serine reversible transport via proton symport (periplasm)
   H+ [periplasm] + L-Serine [periplasm] <-> H+ [cytosol] + L-Serine [cytosol]

98. L-serine via sodium symport (periplasm)
   Sodium [periplasm] + L-Serine [periplasm] -> Sodium [cytosol] + L-Serine [cytosol]
   Genes: WP_088053325.1

99. Taurine transport via ABC system (periplasm), EC 3.6.3.36
   ATP [cytosol] + H2O [cytosol] + Taurine [periplasm] -> ADP [cytosol] + H+ [cytosol] + Phosphate [cytosol] + Taurine [cytosol]
   Genes: (WP_088049557.1 and WP_088049558.1 and WP_088049559.1) or (WP_088050336.1 and WP_088050337.1 and WP_088050338.1)

100. Thymidine transport in via proton symport (periplasm)
   H+ [periplasm] + Thymidine [periplasm] <-> H+ [cytosol] + Thymidine [cytosol]
   Genes: WP_088049600.1

101. Toluene transport in via proton symport
   H+ [periplasm] + Toluene [periplasm] -> H+ [cytosol] + Toluene [cytosol]

102. UHBZ1t LPAREN pp RPAREN
   H+ [periplasm] + 4-Hydroxybenzoate [periplasm] <-> 4-Hydroxybenzoate [cytosol] + H+ [cytosol]

103. Uracil transport in via proton symport (periplasm)
   H+ [periplasm] + Uracil [periplasm] -> H+ [cytosol] + Uracil [cytosol]
   Genes: WP_088049937.1

104. Uridine transport in via proton symport (periplasm)
   H+ [periplasm] + Uridine [periplasm] <-> H+ [cytosol] + Uridine [cytosol]
   Genes: WP_088049600.1

105. L-valine reversible transport via proton symport (periplasm)
   H+ [periplasm] + L-Valine [periplasm] <-> H+ [cytosol] + L-Valine [cytosol]

106. L-xylulose transport in via proton symport (periplasm)
   H+ [periplasm] + L-Xylulose [periplasm] -> H+ [cytosol] + L-Xylulose [cytosol]

107. L-arginine transport via ABC system (periplasm), EC 3.6.3.21
   ATP [cytosol] + H2O [cytosol] + L-Arginine [periplasm] -> ADP [cytosol] + L-Arginine [cytosol] + H+ [cytosol] + Phosphate [cytosol]
   Genes: WP_088052778.1 and WP_088053436.1

108. L-arginine transport out via proton antiport (cytoplasm to periplasm)
   L-Arginine [cytosol] + H+ [periplasm] -> H+ [cytosol] + L-Arginine [periplasm]

109. D-carnitine outward transport (H+ antiport)
   D-Carnitine [periplasm] + H+ [periplasm] <-> D-Carnitine [cytosol] + H+ [cytosol]
   Genes: WP_088052779.1

110. L-carnitine/D-carnitine antiporter (periplasm)
   D-Carnitine [cytosol] + L-Carnitine [periplasm] -> L-Carnitine [cytosol] + D-Carnitine [periplasm]

111. L-cysteine uptake via ABC system (periplasm), EC 3.6.3.21
   ATP [cytosol] + H2O [cytosol] + L-Cysteine [periplasm] -> ADP [cytosol] + L-Cysteine [cytosol] + H+ [cytosol] + Phosphate [cytosol]

112. L-cysteine export via facilitated transport
   L-Cysteine [cytosol] -> L-Cysteine [periplasm]
   Genes: WP_088052899.1

113. D-arabinose transport via proton symport (periplasm)
   H+ [periplasm] + D Arabinose [periplasm] -> H+ [cytosol] + D Arabinose [cytosol]

114. D-arabinose transport via proton antiport (periplasm)
   H+ [periplasm] + D Arabinose [cytosol] -> H+ [cytosol] + D Arabinose [periplasm]
   Genes: WP_088049551.1 or WP_088051314.1 or WP_088052622.1

115. Glutathione export via ABC system (cytoplasm to periplasm)
   ATP [cytosol] + Reduced glutathione [cytosol] + H2O [cytosol] -> ADP [cytosol] + H+ [cytosol] + Phosphate [cytosol] + Reduced glutathione [periplasm]
   Genes: WP_088049618.1

116. Reduced glutathione via ABC system (periplasm)
   ATP [cytosol] + H2O [cytosol] + Reduced glutathione [periplasm] -> ADP [cytosol] + Reduced glutathione [cytosol] + H+ [cytosol] + Phosphate [cytosol]
   Genes: WP_088052584.1 and WP_088052586.1 and WP_088052997.1 and WP_088053534.1

117. L-lysine transport via ABC system (periplasm), EC 3.6.3.21
   ATP [cytosol] + H2O [cytosol] + L-Lysine [periplasm] -> ADP [cytosol] + H+ [cytosol] + L-Lysine [cytosol] + Phosphate [cytosol]
   Genes: WP_088052778.1 and WP_088053436.1

118. L-lysine transport out via proton antiport (cytoplasm to periplasm)
   L-Lysine [cytosol] + H+ [periplasm] -> H+ [cytosol] + L-Lysine [periplasm]
   Genes: WP_088051400.1

119. Melibiose transport in via symport (periplasm)
   H+ [periplasm] + Melibiose [periplasm] -> H+ [cytosol] + Melibiose [cytosol]

120. Melibiose transport in via antiport (periplasm)
   Melibiose [cytosol] + H+ [periplasm] -> H+ [cytosol] + Melibiose [periplasm]
   Genes: WP_088049551.1 or WP_088051287.1 or WP_088051314.1

121. L-threonine efflux transport via proton antiport (periplasm)
   L-Threonine [cytosol] + H+ [periplasm] -> H+ [cytosol] + L-Threonine [periplasm]

122. L-threonine  via sodium symport (periplasm)
   Sodium [periplasm] + L-Threonine [periplasm] -> Sodium [cytosol] + L-Threonine [cytosol]
   Genes: WP_088053325.1